One subsystem of AGORA2 Paenibacillus lactis 154, a genome-scale metabolic model of Paenibacillus lactis 154, version 2.01: 4 reactions and 2 genes.
Reactions are grouped by the subsystem they have in other AGORA2 strains.

reaction | equation | compartment | EC | gene rule | PMID
salicylate,NADH:oxygen oxidoreductase | 4-Hydroxymethylsalicylate + 2 proton + Nicotinamide adenine dinucleotide - reduced + O2 → 4-Hydroxymethylcatechol + Carbon dioxide + Water + Nicotinamide adenine dinucleotide | cytoplasm | 1.14.13.1 | g.27495.CDS.4485 | -
salicylate,NADH:oxygen oxidoreductase | 2 proton + m-Cresotic acid + Nicotinamide adenine dinucleotide - reduced + O2 → 4-Methylcatechol + Carbon dioxide + Water + Nicotinamide adenine dinucleotide | cytoplasm | 1.14.13.1 | g.27495.CDS.4485 | -
Spore photoproduct lyase (EC 4.1.99.-) | 2-Methylnaphthalene + Fumarate → Naphthyl-2-methyl-succinic acid | cytoplasm | 4.1.99.- | g.27495.CDS.2850 | -
salicylate,NADH:oxygen oxidoreductase | 3-Methylsalicylate + 2 proton + Nicotinamide adenine dinucleotide - reduced + O2 → 3-Methylcatechol + Carbon dioxide + Water + Nicotinamide adenine dinucleotide | cytoplasm | 1.14.13.1 | g.27495.CDS.4485 | -

Genes: g.27495.CDS.4485, g.27495.CDS.2850

Subsystem: Naphthalene degradation